Organism: Tenebrionibacter intestinalis. Proteins placed by automatic annotation (unreviewed entries).

Sub-pathway: N-formimidoyl-L-glutamate from L-histidine
Step 1 of 3: histidine ammonia-lyase (EC 4.3.1.3). Genes: hutH (JJB97_04115, A0A8K0XYG4)
  L-histidine = trans-urocanate + NH4(+) [RHEA:21232]
Step 2 of 3: urocanate hydratase (EC 4.2.1.49). Genes: hutU (JJB97_04110, A0A8K0XWH3)
  4-imidazolone-5-propanoate = trans-urocanate + H2O [RHEA:13101]
Step 3 of 3: imidazolonepropionase (EC 3.5.2.7). Genes: hutI (JJB97_04095, A0A8K0XVT0)
  4-imidazolone-5-propanoate + H2O = N-formimidoyl-L-glutamate [RHEA:23660]

Sub-pathway: L-glutamate from N-formimidoyl-L-glutamate (hydrolase route)
Step 1 of 1: formimidoylglutamase (EC 3.5.3.8). Genes: hutG (JJB97_04100, A0A8K0XVZ9)
  N-formimidoyl-L-glutamate + H2O = formamide + L-glutamate [RHEA:22492]

Pathway: L-histidine degradation into L-glutamate (amino-acid degradation) in Tenebrionibacter intestinalis.
